L-arginine biosynthesis in Planosporangium mesophilum

Class: Amino-acid biosynthesis. Proteins placed by automatic annotation (unreviewed entries).

Sub-pathway: N(2)-acetyl-L-ornithine from L-glutamate
Step 1 of 4: amino-acid N-acetyltransferase (EC 2.3.1.1); glutamate N-acetyltransferase (EC 2.3.1.35). Genes: argJ (Pme01_40000, A0A8J3TDG3)
  L-glutamate + acetyl-CoA = N-acetyl-L-glutamate + CoA + H(+) [RHEA:24292]
  N(2)-acetyl-L-ornithine + L-glutamate = N-acetyl-L-glutamate + L-ornithine [RHEA:15349]
Step 2 of 4: acetylglutamate kinase (EC 2.7.2.8). Genes: argB (Pme01_40010, A0A8J3TGQ0)
  N-acetyl-L-glutamate + ATP = N-acetyl-L-glutamyl 5-phosphate + ADP [RHEA:14629]
Step 3 of 4: N-acetyl-gamma-glutamyl-phosphate reductase (EC 1.2.1.38). Genes: argC (Pme01_39990, A0A8J3TFW7)
  N-acetyl-L-glutamate 5-semialdehyde + phosphate + NADP(+) = N-acetyl-L-glutamyl 5-phosphate + NADPH + H(+) [RHEA:21588]
Step 4 of 4: acetylornithine transaminase (EC 2.6.1.11). Genes: argD_2 (Pme01_40020, A0A8J3TN85)
  N(2)-acetyl-L-ornithine + 2-oxoglutarate = N-acetyl-L-glutamate 5-semialdehyde + L-glutamate [RHEA:18049]

Sub-pathway: carbamoyl phosphate from bicarbonate
Step 1 of 1: carbamoyl-phosphate synthase (glutamine-hydrolyzing) (EC 6.3.5.5). Genes: carA (Pme01_39590, A0A8J3TEI4)
  hydrogencarbonate + L-glutamine + 2 ATP + H2O = carbamoyl phosphate + L-glutamate + 2 ADP + phosphate + 2 H(+) [RHEA:18633]
  L-glutamine + H2O = L-glutamate + NH4(+) [RHEA:15889]
Step 1 of 1: carbamoyl-phosphate synthase (glutamine-hydrolyzing) (EC 6.3.5.5); carbamoyl-phosphate synthase (ammonia) (EC 6.3.4.16). Genes: carB (Pme01_39600, A0A8J3X530)
  hydrogencarbonate + L-glutamine + 2 ATP + H2O = carbamoyl phosphate + L-glutamate + 2 ADP + phosphate + 2 H(+) [RHEA:18633]
  hydrogencarbonate + NH4(+) + 2 ATP = carbamoyl phosphate + 2 ADP + phosphate + 2 H(+) [RHEA:18029]

Sub-pathway: L-arginine from L-ornithine and carbamoyl phosphate
Step 2 of 3: argininosuccinate synthase (EC 6.3.4.5). Genes: argG (Pme01_40050, A0A8J3X547)
  L-citrulline + L-aspartate + ATP = 2-(N(omega)-L-arginino)succinate + AMP + diphosphate + H(+) [RHEA:10932]
Step 3 of 3: argininosuccinate lyase (EC 4.3.2.1). Genes: argH (Pme01_40060, A0A8J3X2H5)
  2-(N(omega)-L-arginino)succinate = fumarate + L-arginine [RHEA:24020]

Not placed at a step:
Other members. Genes: argR (Pme01_40040, A0A8J3TEL8)
